Organism: Sphagnum fallax
Source: SfallaxCyc enzyme list, placed on PMN pathways by enzyme name (computationally predicted pathway/genome database)

Reactions in order:
1. GMP + H2O => guanosine + phosphate (EC 3.1.3.5)
   no enzyme is linked to this step in the database
2. H+ + H2O + guanosine => ammonium + xanthosine (EC 3.5.4.15)
   no enzyme is linked to this step in the database
3. xanthosine + H2O => D-ribofuranose + xanthine (EC 3.2.2.1)
   no enzyme is linked to this step in the database
4. xanthine + NAD+ + H2O <=> urate + NADH + H+ (EC 1.17.1.4)
   enzyme: xanthine:NAD+ oxidoreductase, encoded by Sphfalx05G031900

Genes (1): Sphfalx05G031900

This is the pathway guanosine nucleotides degradation I

Identifier: PWY-6607
Pathway class: Guanosine Nucleotide Degradation
Part of: superpathway of guanosine nucleotides degradation (plants)
Evidence in the reference record: computational

Summary (from the reference record of this pathway):
General Background The distinction between nucleoside degradation and salvage is not always straight forward. A general rule is that degradation pathways start with the nucleotide forms and convert them to simpler forms, eventually leading to complete mineralization, while salvage pathways start with either the nucleoside or the free base form, and convert those to the nucleotide forms. Nucleotide recycling is achieved by a combination of both types - a nucleotide is partially degraded via a degradation pathway, but the products are shuttled into a salvage pathway rather then towrds complete mineralization. About This Pathway In most plants, purine nucleotides are completely degraded to CO2 and ammonia via the ureides S-allantoin and allantoate. This degradation proceeds via the intermediates xanthine and urate. The initial step of GMP degradation in this pathway is the conversion of GMP to guanosine, which is degraded to xanthine via xanthosine. A different route from guanosine to xanthine is described in pathway guanosine nucleotides degradation II. Studies in tea leaves and cultured Catharanthus roseus cells showed that guanosine deaminase activity was much higher than that of guanine deaminase, indicating that degradation of GMP via the pathway depicted here is likely to be the major route in this plant. However, the guanosine deaminase enzymatic activity has not been reported from other sources. Regardless of the exact steps leading to its formation, xanthine is converted to urate by xanthine dehydrogenase [PMID 14726515], and the latter is converted to S-allantoin as described in urate degradation to allantoin.
